Fatty Acid Metabolism in Flavobacterium psychrophilum JIP02 86
Subsystem of EMBL GEMs Flavobacterium psychrophilum JIP02 86, a genome-scale metabolic model of Flavobacterium psychrophilum JIP02 86. It holds 4 reactions.
The model file names no subsystems; reactions are grouped by the subsystem or pathway that their identifiers have in BiGG, VMH, KEGG or MetaCyc, so a group may be only a fragment of its pathway.

reaction | equation | compartment | EC | gene rule | PMID
FAO10 | ATP + 9 CoA + 7 FAD + 8 H2O + 8 NAD+ + Octadecenoate (n-C18:1) -> 9 Acetyl-CoA + AMP + 7 FADH2 + 8 H+ + 8 NADH + Diphosphate | cytosol | - | - | -
FAO11 | ATP + 8 CoA + 6 FAD + 7 H2O + Hexadecenoate (n-C16:1) + 7 NAD+ -> 8 Acetyl-CoA + AMP + 6 FADH2 + 7 H+ + 7 NADH + Diphosphate | cytosol | - | - | -
Fatty acid oxidation (octadecanoate) | ATP + 9 CoA + 8 FAD + 8 H2O + 8 NAD+ + Octadecanoate (n-C18:0) -> 9 Acetyl-CoA + AMP + 8 FADH2 + 8 H+ + 8 NADH + Diphosphate | cytosol | - | - | -
FAS200 | 3 H+ + Malonyl-CoA + 2 NADPH + Octadecanoate (n-C18:0) -> CO2 + CoA + H2O + 2 NADP+ + Arachidic acid | cytosol | - | - | -